CDP-diacylglycerol degradation in Prodigiosinella confusarubida

Class: Phospholipid metabolism. Proteins placed by automatic annotation (unreviewed entries).

Sub-pathway: phosphatidate from CDP-diacylglycerol
Step 1 of 1: CDP-diacylglycerol diphosphatase (EC 3.6.1.26). Genes: Ser39006_017840 (A0A2I5TMN8)
  a CDP-1,2-diacyl-sn-glycerol + H2O = a 1,2-diacyl-sn-glycero-3-phosphate + CMP + 2 H(+) [RHEA:15221]
